AMP biosynthesis via salvage pathway in Methylocystis heyeri

Class: Purine metabolism. Proteins placed by automatic annotation (unreviewed entries).

Sub-pathway: AMP from ADP
Step 1 of 1: adenylate kinase (EC 2.7.4.3). Genes: adk (H2LOC_017765, A0A6B8KG57)
  AMP + ATP = 2 ADP [RHEA:12973]

Sub-pathway: AMP from adenine
Step 1 of 1: adenine phosphoribosyltransferase (EC 2.4.2.7). Genes: apt (H2LOC_018675, A0A6B8KGR9)
  AMP + diphosphate = 5-phospho-alpha-D-ribose 1-diphosphate + adenine [RHEA:16609]
